(R)-pantothenate biosynthesis in Paramuribaculum intestinale

Class: Cofactor biosynthesis. Proteins placed by automatic annotation (unreviewed entries).

Sub-pathway: (R)-pantoate from 3-methyl-2-oxobutanoate
Step 1 of 2: 3-methyl-2-oxobutanoate hydroxymethyltransferase (EC 2.1.2.11). Genes: panB (C5O25_03825, A0A2V1J169)
  (6R)-5,10-methylene-5,6,7,8-tetrahydrofolate + 3-methyl-2-oxobutanoate + H2O = 2-dehydropantoate + (6S)-5,6,7,8-tetrahydrofolate [RHEA:11824]

Sub-pathway: beta-alanine from L-aspartate
Step 1 of 1: aspartate 1-decarboxylase (EC 4.1.1.11). Genes: panD (C5O25_04975, A0A2V1IU14)
  L-aspartate + H(+) = beta-alanine + CO2 [RHEA:19497]

Sub-pathway: (R)-pantothenate from (R)-pantoate and beta-alanine
Step 1 of 1: pantoate--beta-alanine ligase (AMP-forming) (EC 6.3.2.1). Genes: panC (C5O25_04970, A0A2V1IW97)
  (R)-pantoate + beta-alanine + ATP = (R)-pantothenate + AMP + diphosphate + H(+) [RHEA:10912]
